DNA replication in Mucilaginibacter gracilis

Class: Genetic information processing. Proteins placed by automatic annotation (unreviewed entries).

Member: ribonucleoside-diphosphate reductase (EC 1.17.4.1). Genes: BDD43_1518 (A0A495IXS5), BDD43_1517 (A0A495IYA9)
  a 2'-deoxyribonucleoside 5'-diphosphate + [thioredoxin]-disulfide + H2O = a ribonucleoside 5'-diphosphate + [thioredoxin]-dithiol [RHEA:23252]
